Pathway: Starch and sucrose metabolism - Bombus affinis (rusty patched bumble bee)
KEGG pathway baff00500
Organism: Bombus affinis (rusty patched bumble bee) (Eukaryotes > Animals > Insects > Hymenoptera)
Derived from the reference map by orthology, which does not show that the pathway is active here.
Class: Metabolism > Carbohydrate metabolism

Glycogen degradation, glycogen => glucose-6P (module M00855, complete in this genome):
Step 1: Starch => D-Glucose 1-phosphate. Starch + Orthophosphate <=> Amylose + D-Glucose 1-phosphate (R02111, EC 2.4.1.1). Catalysed by glycogen phosphorylase: Glyp (126920422); glycogen debranching enzyme: 126921195.
Step 2: D-Glucose 1-phosphate <=> D-Glucose 6-phosphate (R08639, EC 5.4.2.2). Catalysed by phosphoglucomutase: Pgm1 (126923809).

Glycogen biosynthesis, glucose-1P => glycogen/starch (module M00854, partly present):
Step 1: D-Glucose 1-phosphate => UDP-glucose. UTP + D-Glucose 1-phosphate <=> Diphosphate + UDP-glucose (R00289, EC 2.7.7.9). Catalysed by UTP--glucose-1-phosphate uridylyltransferase: UGP (126925585).
Step 2: UDP-glucose => Amylose. UDP-glucose + Amylose <=> UDP + Amylose (R00292, EC 2.4.1.11). Catalysed by glycogen synthase: GlyS (126921040).
Step 3: From the substrate of step 1: D-Glucose 1-phosphate => ADP-glucose. Reaction R00948. No gene is listed for this step.
Step 4: ADP-glucose => Amylose. Reaction R02421. No gene is listed for this step.
Step 5: Amylose <=> Starch (R02110, EC 2.4.1.18). Catalysed by 1,4-alpha-glucan branching enzyme: AGBE (126925484).

Further reactions:
D-Glucose => D-Glucose 6-phosphate. ATP + D-Glucose <=> ADP + D-Glucose 6-phosphate (R00299, EC 2.7.1.1). Catalysed by hexokinase: 126914055, Hex-A (126924451).
alpha,alpha-Trehalose => D-Glucose. alpha,alpha-Trehalose + H2O <=> 2 D-Glucose (R00010, EC 3.2.1.28). Catalysed by alpha,alpha-trehalase: 126923069.
D-Glucose 6-phosphate <=> D-Fructose 6-phosphate (R00771, EC 5.3.1.9). Catalysed by glucose-6-phosphate isomerase: Pgi (126915613).
UDP-glucose + D-Glucose 6-phosphate => alpha,alpha'-Trehalose 6-phosphate. UDP-glucose + alpha-D-Glucose 6-phosphate <=> UDP + alpha,alpha'-Trehalose 6-phosphate (R02737, EC 2.4.1.15). Catalysed by trehalose 6-phosphate synthase/phosphatase: Tps1 (126915736).
alpha,alpha'-Trehalose 6-phosphate => alpha,alpha-Trehalose. alpha,alpha'-Trehalose 6-phosphate + H2O <=> alpha,alpha-Trehalose + Orthophosphate (R02778, EC 3.1.3.12). Catalysed by trehalose 6-phosphate synthase/phosphatase: Tps1.
Cellulose => Cellodextrin. Cellulose + H2O <=> Cellulose + Cellodextrin (R11307, EC 3.2.1.4). Catalysed by endoglucanase: 126915911.
Cellodextrin <=> Cellobiose (R11308, EC 3.2.1.4). Catalysed by endoglucanase: 126915911.
Starch <=> Dextrin + Maltose (R02112, EC 3.2.1.1). Catalysed by alpha-amylase: 126922377.
Maltose => D-Glucose. Maltose + H2O <=> 2 D-Glucose (R00028, EC 3.2.1.20). Catalysed by alpha-glucosidase: Hbg3 (126915555), 126924767, Hbg2 (126924946), 126926420, 126926421; lysosomal alpha-glucosidase: 126920571.
Maltodextrin => Maltose. Maltodextrin + H2O <=> Maltose (R11262, EC 3.2.1.1). Catalysed by alpha-amylase: 126922377.
Sucrose => D-Glucose + D-Fructose. Sucrose + H2O <=> D-Fructose + D-Glucose (R00801, EC 3.2.1.20). Catalysed by alpha-glucosidase: Hbg3, 126924767, Hbg2, 126926420, 126926421; lysosomal alpha-glucosidase: 126920571.
D-Fructose => D-Fructose 6-phosphate. ATP + D-Fructose <=> ADP + D-Fructose 6-phosphate (R00760, EC 2.7.1.1). Catalysed by hexokinase: 126914055, Hex-A.

Other genes on the map:
Pgm2a (126919530): phosphopentomutase isoform X1 [K15779; EC 5.4.2.2, 5.4.2.7]

Modules complete in this genome:
Glycogen degradation, glycogen => glucose-6P (M00855)
